Styrene degradation - Thiosulfativibrio zosterae
KEGG pathway tzo00643
Organism: Thiosulfativibrio zosterae (Prokaryotes > Bacteria > other Gammaproteobacteria > Thiosulfativibrio)
Derived from the reference map by orthology, which does not show that the pathway is active here.
Class: Metabolism > Xenobiotics biodegradation and metabolism

## Reactions
Acrylamide => Acrylic acid. Acrylic acid + Ammonia <=> Acrylamide + H2O (R05551, EC 3.5.1.4). Catalysed by amidase: THMIRHAT_16600.
2-Phenylacetamide => Phenylacetic acid. 2-Phenylacetamide + H2O <=> Phenylacetic acid + Ammonia (R02540, EC 3.5.1.4). Catalysed by amidase: THMIRHAT_16600.
